A KEGG organism pathway
Organism: Pelagibacterium nitratireducens (Prokaryotes > Bacteria > Alphaproteobacteria > Pelagibacterium)
Genes are placed on KEGG's reference pathway by orthology. The organism may not use every step.
Only part of this genome's gene assignments is listed here.

## Reactions
* alpha-D-Ribose 1,2-cyclic phosphate 5-phosphate => D-Ribose 1,5-bisphosphate. alpha-D-Ribose 1,2-cyclic phosphate 5-phosphate + H2O <=> D-Ribose 1,5-bisphosphate (R10205, EC 3.1.4.55). Catalysed by phosphoribosyl 1,2-cyclic phosphate phosphodiesterase: V6617_09845.

The pathway described above: Phosphonate and phosphinate metabolism - Pelagibacterium nitratireducens
KEGG pathway pnf00440
Class: Metabolism > Metabolism of other amino acids
